Organism: Petunia axillaris
Source: PlantRegMap
Method: promoter scan with the factor's binding motif, no further support

Genes with the motif in their promoter (431):
Peaxi162Scf00376g00327, Peaxi162Scf00104g00332, Peaxi162Scf00112g00092, Peaxi162Scf00004g00072, Peaxi162Scf00017g02232, Peaxi162Scf00375g00418, Peaxi162Scf00394g00095, Peaxi162Scf00050g00138, Peaxi162Scf00294g00813, Peaxi162Scf00038g01957, Peaxi162Scf00015g00816, Peaxi162Scf00906g00211, Peaxi162Scf00371g00913, Peaxi162Scf00553g00101, Peaxi162Scf00588g01218, Peaxi162Scf00128g00049, Peaxi162Scf00382g00067, Peaxi162Scf00091g01817, Peaxi162Scf00312g00610, Peaxi162Scf00516g00214, Peaxi162Scf00009g02613, Peaxi162Scf00106g02219, Peaxi162Scf00153g00916, Peaxi162Scf00945g00123, Peaxi162Scf00320g00013,
Peaxi162Scf00141g01227, Peaxi162Scf00420g00013, Peaxi162Scf01340g00219, Peaxi162Scf00021g00313, Peaxi162Scf00911g00010, Peaxi162Scf00030g00042, Peaxi162Scf00620g00921, Peaxi162Scf00881g00225, Peaxi162Scf01310g00113, Peaxi162Scf00416g00039, Peaxi162Scf00026g00187, Peaxi162Scf00692g00510, Peaxi162Scf00002g00009, Peaxi162Scf00253g00512, Peaxi162Scf00089g00624, Peaxi162Scf00072g00233, Peaxi162Scf01270g00118, Peaxi162Scf00413t00081, Peaxi162Scf00442g00115, Peaxi162Scf00647g00525, Peaxi162Scf00016g02249, Peaxi162Scf00083g00516, Peaxi162Scf00047g00103, Peaxi162Scf00795g00061, Peaxi162Scf00624g00918,
Peaxi162Scf00117g01317, Peaxi162Scf00493g00312, Peaxi162Scf00648g00223, Peaxi162Scf00091g00622, Peaxi162Scf00363g00615, Peaxi162Scf00080g00187, Peaxi162Scf00232g01125, Peaxi162Scf00196g00322, Peaxi162Scf00732g00043, Peaxi162Scf00309g00112, Peaxi162Scf01732g00027, Peaxi162Scf00281g00321, Peaxi162Scf00438g00833, Peaxi162Scf00071g00106, Peaxi162Scf00003g01629, Peaxi162Scf00092g01520, Peaxi162Scf00710g00525, Peaxi162Scf00679t00011, Peaxi162Scf00005g00614, Peaxi162Scf00205g00139, Peaxi162Scf00348g00057, Peaxi162Scf00457g00318, Peaxi162Scf00122g00144, Peaxi162Scf00240g00106, Peaxi162Scf00099g00032,
Peaxi162Scf00064g00629, Peaxi162Scf00134g01716, Peaxi162Scf01060t00001, Peaxi162Scf00257g00046, Peaxi162Scf00390g00134, Peaxi162Scf00027g00202, Peaxi162Scf00117g01519, Peaxi162Scf00959g00416, Peaxi162Scf00316g00086, Peaxi162Scf00488g00042, Peaxi162Scf00152g00088, Peaxi162Scf01370g00019, Peaxi162Scf00583g00032, Peaxi162Scf00362g00025, Peaxi162Scf00304g00620, Peaxi162Scf00067g00232, Peaxi162Scf00016g00157, Peaxi162Scf00363g00329, Peaxi162Scf01464g00006, Peaxi162Scf00274g00056, Peaxi162Scf00479g00211, Peaxi162Scf00036g00062, Peaxi162Scf00074g00132, Peaxi162Scf00734g00029, Peaxi162Scf01287g00010,
Peaxi162Scf00082g00151, Peaxi162Scf00860g00435, Peaxi162Scf00298g00083, Peaxi162Scf00162g00029, Peaxi162Scf00106g01124, Peaxi162Scf00137g00099, Peaxi162Scf00500g00116, Peaxi162Scf00050g00141, Peaxi162Scf00010g02017, Peaxi162Scf00309g00093, Peaxi162Scf00037g00126, Peaxi162Scf01284g00025, Peaxi162Scf00063g00411, Peaxi162Scf00067g01812, Peaxi162Scf00104g00321, Peaxi162Scf00046g00053, Peaxi162Scf00154g00718, Peaxi162Scf00311g01420, Peaxi162Scf00890g00005, Peaxi162Scf00087g01610, Peaxi162Scf00171g00242, Peaxi162Scf00370g00012, Peaxi162Scf00129g00156, Peaxi162Scf00210g00008, Peaxi162Scf00610g00115,
Peaxi162Scf00059g00169, Peaxi162Scf00441g00115, Peaxi162Scf00129g00059, Peaxi162Scf00130g00831, Peaxi162Scf00324g00531, Peaxi162Scf00038g01712, Peaxi162Scf00002g01611, Peaxi162Scf41696g00002, Peaxi162Scf00009g02614, Peaxi162Scf00202g02028, Peaxi162Scf00000g00541, Peaxi162Scf00625t00001, Peaxi162Scf00245g00416, Peaxi162Scf00643g00534, Peaxi162Scf00004g02629, Peaxi162Scf00003g00013, Peaxi162Scf00302g01417, Peaxi162Scf00036g00158, Peaxi162Scf01242g00033, Peaxi162Scf00095g00528, Peaxi162Scf00580g00011, Peaxi162Scf00398g00912, Peaxi162Scf00120g01525, Peaxi162Scf00456t00001, Peaxi162Scf00217t00021,
Peaxi162Scf00564g00315, Peaxi162Scf00105g00510, Peaxi162Scf00312g00728, Peaxi162Scf00428g00416, Peaxi162Scf00452g00625, Peaxi162Scf00207g01618, Peaxi162Scf00180g00029, Peaxi162Scf00121g00224, Peaxi162Scf00854g00110, Peaxi162Scf00943g00415, Peaxi162Scf00434g00329, Peaxi162Scf00722g00419, Peaxi162Scf00141g01428, Peaxi162Scf00001g00056, Peaxi162Scf00103g00518, Peaxi162Scf00276g01015, Peaxi162Scf00271g00224, Peaxi162Scf00074g02032, Peaxi162Scf00444g00034, Peaxi162Scf00038g02140, Peaxi162Scf00094g00011, Peaxi162Scf00299g00118, Peaxi162Scf01082g00025, Peaxi162Scf00152g00009, Peaxi162Scf00241g00030,
Peaxi162Scf00664g00003, Peaxi162Scf00394g00019, Peaxi162Scf00652g00418, Peaxi162Scf00016g01936, Peaxi162Scf00013g00134, Peaxi162Scf00328g00219, Peaxi162Scf00087g00513, Peaxi162Scf00618g00632, Peaxi162Scf00829g00016, Peaxi162Scf00008g01622, Peaxi162Scf00011g00031, Peaxi162Scf00003g03235, Peaxi162Scf01055g00115, Peaxi162Scf01623g00010, Peaxi162Scf00038g00833, Peaxi162Scf00056g00120, Peaxi162Scf00128g01411, Peaxi162Scf00452g00236, Peaxi162Scf00089g00520, Peaxi162Scf00231g00089, Peaxi162Scf00230g00068, Peaxi162Scf00444g00231, Peaxi162Scf00688g00428, Peaxi162Scf00944g00145, Peaxi162Scf00668g00119,
Peaxi162Scf00177g00073, Peaxi162Scf00450g00126, Peaxi162Scf00001g06115, Peaxi162Scf00382g00052, Peaxi162Scf00811g00218, Peaxi162Scf00202g01112, Peaxi162Scf00309g00111, Peaxi162Scf00382g00056, Peaxi162Scf00500g00117, Peaxi162Scf00011g00639, Peaxi162Scf00420g00077, Peaxi162Scf00199g00924, Peaxi162Scf01254t00001, Peaxi162Scf00095g00121, Peaxi162Scf00844g00001, Peaxi162Scf00109g00112, Peaxi162Scf00293g00720, Peaxi162Scf00191g01425, Peaxi162Scf00171g00094, Peaxi162Scf00207g00340, Peaxi162Scf00119g00829, Peaxi162Scf00362g00839, Peaxi162Scf00985g00004, Peaxi162Scf00003g03946, Peaxi162Scf00042g02728,
Peaxi162Scf01985g00001, Peaxi162Scf01012g00011, Peaxi162Scf00794t00031, Peaxi162Scf00154g00039, Peaxi162Scf00535g00526, Peaxi162Scf00016g02620, Peaxi162Scf00553g00627, Peaxi162Scf00007g00068, Peaxi162Scf00740g00140, Peaxi162Scf00517g00021, Peaxi162Scf00016g01734, Peaxi162Scf00345t00061, Peaxi162Scf00042g02616, Peaxi162Scf00120g00519, Peaxi162Scf00125g00710, Peaxi162Scf00050g01612, Peaxi162Scf00557g00051, Peaxi162Scf00652g10013, Peaxi162Scf00362t00116, Peaxi162Scf00015g00152, Peaxi162Scf00403g00072, Peaxi162Scf00049g02614, Peaxi162Scf00298g00106, Peaxi162Scf00156g00417, Peaxi162Scf00165g01520,
Peaxi162Scf00069g01212, Peaxi162Scf00362g01036, Peaxi162Scf00644g00042, Peaxi162Scf00163g00523, Peaxi162Scf00195g00836, Peaxi162Scf01419g00123, Peaxi162Scf01211g00142, Peaxi162Scf00401g00087, Peaxi162Scf00232g00104, Peaxi162Scf00212g00516, Peaxi162Scf00194g00816, Peaxi162Scf00382g00511, Peaxi162Scf00438g00820, Peaxi162Scf00000g00498, Peaxi162Scf00245g00077, Peaxi162Scf00108g00166, Peaxi162Scf01115g00115, Peaxi162Scf00886g00021, Peaxi162Scf00698g00009, Peaxi162Scf00574g00118, Peaxi162Scf00492g00068, Peaxi162Scf00285g00310, Peaxi162Scf00097g00232, Peaxi162Scf00684g00583, Peaxi162Scf00409g00032,
Peaxi162Scf00300g00048, Peaxi162Scf00119g01017, Peaxi162Scf00314g00627, Peaxi162Scf00003g05316, Peaxi162Scf00133g00411, Peaxi162Scf00108t00161, Peaxi162Scf00074g01144, Peaxi162Scf00688g00009, Peaxi162Scf00527g00016, Peaxi162Scf00105g01010, Peaxi162Scf00589g00112, Peaxi162Scf00003g04521, Peaxi162Scf00769g00028, Peaxi162Scf00841g00039, Peaxi162Scf00186g01010, Peaxi162Scf00037t00091, Peaxi162Scf00071g00745, Peaxi162Scf00036g00205, Peaxi162Scf01329g00017, Peaxi162Scf00017g03131, Peaxi162Scf00195g00082, Peaxi162Scf00017g02019, Peaxi162Scf00620g00813, Peaxi162Scf00156g00617, Peaxi162Scf00087g02228,
Peaxi162Scf00474g00312, Peaxi162Scf00206g00125, Peaxi162Scf00911g00012, Peaxi162Scf01421g00012, Peaxi162Scf00179g00014, Peaxi162Scf00498g00321, Peaxi162Scf00131g00415, Peaxi162Scf00571g00025, Peaxi162Scf00032g00234, Peaxi162Scf01064g00257, Peaxi162Scf00479g00427, Peaxi162Scf00998g00025, Peaxi162Scf00267g00131, Peaxi162Scf00319g10013, Peaxi162Scf01333g00136, Peaxi162Scf00165g00615, Peaxi162Scf00152g00097, Peaxi162Scf00455g00057, Peaxi162Scf00129g00153, Peaxi162Scf00007g01230, Peaxi162Scf00121g00220, Peaxi162Scf00127g01814, Peaxi162Scf01310g00115, Peaxi162Scf00498g00217, Peaxi162Scf00003g00073,
Peaxi162Scf00128g01533, Peaxi162Scf00783g00226, Peaxi162Scf00505g00212, Peaxi162Scf00188g00528, Peaxi162Scf00964g00140, Peaxi162Scf00680g00633, Peaxi162Scf00651g00113, Peaxi162Scf00015g00839, Peaxi162Scf00064g00065, Peaxi162Scf00222g00034, Peaxi162Scf00759g00035, Peaxi162Scf00193g00616, Peaxi162Scf00988g00019, Peaxi162Scf00192g01119, Peaxi162Scf00265g00015, Peaxi162Scf00461g00009, Peaxi162Scf01086g00015, Peaxi162Scf00193g00044, Peaxi162Scf01242g00120, Peaxi162Scf00209g00516, Peaxi162Scf00825g00024, Peaxi162Scf00016g00932, Peaxi162Scf00009g01526, Peaxi162Scf00114g00053, Peaxi162Scf00818g00126,
Peaxi162Scf00293g00116, Peaxi162Scf00327g00118, Peaxi162Scf00100g00147, Peaxi162Scf00211t00025, Peaxi162Scf00342g01215, Peaxi162Scf00359g01219, Peaxi162Scf01092g00128, Peaxi162Scf00647g00523, Peaxi162Scf00937g00334, Peaxi162Scf00591g00074, Peaxi162Scf00001g00251, Peaxi162Scf00688g00361, Peaxi162Scf01231g00006, Peaxi162Scf00790g00012, Peaxi162Scf00314g01041, Peaxi162Scf00111g00008, Peaxi162Scf00689g00516, Peaxi162Scf00005g04210, Peaxi162Scf00815g00124, Peaxi162Scf00064g00062, Peaxi162Scf00398g00612, Peaxi162Scf00313g00712, Peaxi162Scf00442g00710, Peaxi162Scf00390g00137, Peaxi162Scf00074g00931,
Peaxi162Scf00003g00115, Peaxi162Scf00171g00093, Peaxi162Scf00286g00447, Peaxi162Scf00037g01416, Peaxi162Scf00103g01615, Peaxi162Scf00548g00022, Peaxi162Scf00944g00154, Peaxi162Scf00079g00511, Peaxi162Scf00007g00285, Peaxi162Scf00280g00088, Peaxi162Scf00012g00249, Peaxi162Scf00563g00416, Peaxi162Scf00082g00217, Peaxi162Scf00559g00213, Peaxi162Scf00778g00021, Peaxi162Scf00748g00085, Peaxi162Scf00328g00830, Peaxi162Scf00125g00210, Peaxi162Scf00537g00034, Peaxi162Scf00041g00612, Peaxi162Scf00000g07410, Peaxi162Scf00434g00622, Peaxi162Scf00003t00381, Peaxi162Scf01543g00011, Peaxi162Scf00045g00216,
Peaxi162Scf00396g00136, Peaxi162Scf00063g00412, Peaxi162Scf00089g00319, Peaxi162Scf00012g01522, Peaxi162Scf00529g00005, Peaxi162Scf01468g00004, Peaxi162Scf00089g01341, Peaxi162Scf00156g00023, Peaxi162Scf00389g00617, Peaxi162Scf00161g01639, Peaxi162Scf00808g00111, Peaxi162Scf00021g02523, Peaxi162Scf00538g00414, Peaxi162Scf00047g00850, Peaxi162Scf00604g00422, Peaxi162Scf00943g00310, Peaxi162Scf00047t00211, Peaxi162Scf00158g00189, Peaxi162Scf00001g10221, Peaxi162Scf00156g00112, Peaxi162Scf00080g01411, Peaxi162Scf00575g00211, Peaxi162Scf00038g00920, Peaxi162Scf00047g10224, Peaxi162Scf00495g00016,
Peaxi162Scf00004g03212, Peaxi162Scf00436g00311, Peaxi162Scf00089g01025, Peaxi162Scf00190g00011, Peaxi162Scf00993g00339, Peaxi162Scf00382g00217

Regulon: Peaxi162Scf00129g10011 targets
